Cell cycle organisation > mitosis and meiosis > chromosome segregation > microtubule destabilizing motor protein (Kinesin-13)
Avicennia marina, MapMan bin assignment (PLAZA 5.0)

Identifier: 13.3.2.4
Parent bin: Cell cycle organisation > mitosis and meiosis > chromosome segregation

Genes assigned to this bin (5):
MSTRG.22677, MSTRG.3908, MSTRG.10099, MSTRG.9459, MSTRG.11068
